Nucleotide salvage pathway in Lactobacillus helveticus H10
Subsystem of AGORA2 Lactobacillus helveticus H10, a genome-scale metabolic model of Lactobacillus helveticus H10, version 2.01. It holds 4 reactions and 11 genes.
Reactions are grouped by the subsystem they have in other AGORA2 strains.

- Adenine + 5-Phospho-alpha-D-ribose 1-diphosphate -> AMP + Diphosphate in the cytoplasm. Adenine Phosphoribosyltransferase (EC 2.4.2.7, 2.4.2.8), encoded by LBHH_RS10055 or LBHH_RS04510 or WP_023061380.1 or AADV52_RS07525 [WP_014564291.1].
- Guanine + 5-Phospho-alpha-D-ribose 1-diphosphate -> GMP + Diphosphate in the cytoplasm. Guanine Phosphoribosyltransferase (EC 2.4.2.22, 2.4.2.7, 2.4.2.8), encoded by LBHH_RS05315 or LBHH_RS07965.
- Hypoxanthine + 5-Phospho-alpha-D-ribose 1-diphosphate -> IMP + Diphosphate in the cytoplasm. Hypoxanthine Phosphoribosyltransferase (Hypoxanthine) (EC 2.4.2.8), encoded by LBHH_RS05315 or LBHH_RS07965.
- 5-Phospho-alpha-D-ribose 1-diphosphate + uracil -> Diphosphate + UMP in the cytoplasm. uracil phosphoribosyltransferase (EC 2.4.2.9), encoded by (LBHH_RS03875 or LBHH_RS08235) and (LBHH_RS07210 or WP_014564400.1 or WP_014563876.1 or LBHH_RS03875 or LBHH_RS08235).

Genes: LBHH_RS10055, LBHH_RS04510, WP_023061380.1, AADV52_RS07525, LBHH_RS05315, LBHH_RS07965, LBHH_RS03875, LBHH_RS08235, LBHH_RS07210, WP_014564400.1, WP_014563876.1